Reactions with no subsystem in Vulcanisaeta distributa (strain DSM 14429 / JCM 11212 / NBRC 100878 / IC-017) (part 2 of 3)
Subsystem of Path2Models BMID000000141515, a genome-scale metabolic model of Vulcanisaeta distributa (strain DSM 14429 / JCM 11212 / NBRC 100878 / IC-017). It holds 399 reactions and 273 genes.

reaction | equation | compartment | EC | gene rule | PMID
MNXR8196_i | methanophenazine + coenzyme M + coenzyme B(3-) ⇌ CoM-S-S-CoB(4-) + dihydromethanophenazine | intracellular | 1.8.98.1 | MetaCyc_GHT7_702_MONOMER | -
Coenzyme B:coenzyme M:methanophenazine oxidoreductase | coenzyme M + Coenzyme B ⇌ CoM-S-S-CoB(4-) | intracellular | 1.8.98.1 | VDIS_RS03380 [Vdis_0689] or VDIS_RS11205 [Vdis_2279] | -
Reduced ferredoxin:dinitrogen oxidoreductase (ATP-hydrolysing) | H2 ⇌ 2 H(+) + 2 e(-) | intracellular | 1.18.6.1 | MetaCyc_GHT7_701_MONOMER or MetaCyc_GHT7_2323_MONOMER | -
MNXR64198_i | thioredoxin ⇌ thioredoxin disulfide + 2 e(-) | intracellular | - | - | -
2'-Deoxyribonucleoside diphosphate:oxidized-thioredoxin 2'-oxidoreductase | thioredoxin + ribonucleoside diphosphate ⇌ thioredoxin disulfide + H2O + 2'-deoxyribonucleoside diphosphate | intracellular | 1.17.4.1 | MetaCyc_GHT7_2312_MONOMER | -
RXN-14014 | (S)-2,3,4,5-tetrahydrodipicolinate(2-) + NADP(+) + H2O ⇌ (4S)-4-hydroxy-2,3,4,5-tetrahydro-(2S)-dipicolinate + NADPH + H(+) | intracellular | - | MetaCyc_GHT7_2502_MONOMER | -
RXN-14023 | glycolaldehyde + H(+) + NADPH ⇌ ethylene glycol + NADP(+) | intracellular | - | MetaCyc_GHT7_1155_MONOMER or MetaCyc_GHT7_2378_MONOMER | -
MNXR62516_i | H(+) + H(+) + apo-4'-lycopenoate + NADPH ⇌ apo-4'-lycopenal + H2O + NADP(+) | intracellular | 1.2.1.- | MetaCyc_GHT7_1155_MONOMER or MetaCyc_GHT7_2378_MONOMER | -
MNXR3146_i | H(+) + (S)-2-hydroxy-2-ethyl-3-oxobutanoate + NADPH ⇌ (2R,3R)-2,3-dihydroxy-3-methylpentanoate + NADP(+) | intracellular | 1.1.1.86 | MetaCyc_GHT7_700_MONOMER or MetaCyc_GHT7_1779_MONOMER | -
MNXR62989_i | H(+) + NADPH + 3-oxo-docosapentaenoyl-CoA ⇌ NADP(+) + 3-hydroxy-docosapentaenoyl-CoA | intracellular | 1.1.1.100 | MetaCyc_GHT7_1647_MONOMER | -
MNXR32099_i | H(+) + NADPH + precorrin-6A ⇌ NADP(+) + precorrin-6B | intracellular | 1.3.1.54 | - | -
MNXR24381_i | a (1'-hydroxy-3',5'-dioxo-2'-(3''-oxobutanoyl)cyclohexyl)-3,5-dioxohexanethioate-[PKS-acp] + NADPH ⇌ a (1',5'-dihydroxy-3'-oxo-2'-(3''-oxobutanoyl)cyclohexyl)-3,5-dioxohexanethioate-[PKS-acp] + NADP(+) | intracellular | 1.3.1.- | MetaCyc_GHT7_1072_MONOMER or MetaCyc_GHT7_1224_MONOMER or MetaCyc_GHT7_1250_MONOMER or MetaCyc_GHT7_2146_MONOMER | -
MNXR63690_i | H(+) + NADPH + acryloyl-CoA(4-) ⇌ NADP(+) + propanoyl-CoA | intracellular | 1.3.1.84 | MetaCyc_GHT7_399_MONOMER | -
MNXR61478_i | H2O + oxaloacetate + propanoyl-CoA ⇌ H(+) + CoA + (2S,3S)-2-methylcitrate(3-) | intracellular | 2.3.3.5 | MetaCyc_GHT7_1879_MONOMER | -
MNXR33677_i | (Z)-but-2-ene-1,2,3-tricarboxylate + H2O ⇌ (2S,3S)-2-methylcitrate(3-) | intracellular | 4.2.1.79 | MetaCyc_GHT7_1924_MONOMER | -
MNXR61505_i | CoA + 3alpha,7alpha,12alpha-trihydroxy-24-oxo-5beta-cholestan-26-oyl-CoA(4-) ⇌ choloyl-CoA + propanoyl-CoA | intracellular | 2.3.1.176 | MetaCyc_GHT7_262_MONOMER | -
MNXR62672_i | CoA + 3,24-dioxocholest-4-en-26-oyl-CoA ⇌ 3-oxochol-4-en-24-oyl-CoA + propanoyl-CoA | intracellular | 2.3.1.176 | MetaCyc_GHT7_262_MONOMER | -
MNXR63834_i | CoA + 3α,7α-dihydroxy-24-oxo-5β-cholestanoyl CoA ⇌ chenodeoxycholoyl-CoA + propanoyl-CoA | intracellular | 2.3.1.176 | MetaCyc_GHT7_262_MONOMER | -
MNXR63651_i | H(+) + NADPH + malonyl-CoA ⇌ CoA + 3-oxopropanoate + NADP(+) | intracellular | 1.2.1.75 | MetaCyc_GHT7_616_MONOMER | -
MNXR1262_i | H(+) + cobalt-precorrin-6A + NADPH ⇌ cobalt-precorrin-6B + NADP(+) | intracellular | - | - | -
MNXR17541_i | H(+) + S-adenosyl-L-homocysteine + cobalt-precorrin-7 ⇌ S-adenosyl-L-methionine + cobalt-precorrin-6B | intracellular | 2.1.1.- | MetaCyc_GHT7_1951_MONOMER | -
MNXR9218_i | 2 H(+) + S-adenosyl-L-homocysteine + cobalt-precorrin-6A ⇌ S-adenosyl-L-methionine + cobalt-precorrin-5B | intracellular | 2.1.1.195 | MetaCyc_GHT7_1948_MONOMER | -
MNXR9226_i | H2O + cobalt-precorrin-5A ⇌ H(+) + cobalt-precorrin-5B + acetaldehyde | intracellular | 3.7.1.12 | - | -
MNXR37815_i | H(+) + S-adenosyl-L-homocysteine + cobalt-precorrin-3 ⇌ S-adenosyl-L-methionine + cobalt-precorrin-2 | intracellular | 2.1.1.151 | MetaCyc_GHT7_1946_MONOMER | -
MNXR57541_i | H(+) + S-adenosyl-L-homocysteine + N1-methylguanine9 in tRNA ⇌ guanine9 in tRNA + S-adenosyl-L-methionine | intracellular | 2.1.1.221 | MetaCyc_GHT7_739_MONOMER | -
MNXR57540_i | H(+) + S-adenosyl-L-homocysteine + N1-methylguanine37 in tRNA ⇌ guanine37 in tRNA + S-adenosyl-L-methionine | intracellular | 2.1.1.228 | MetaCyc_GHT7_739_MONOMER | -
MNXR49698_i | S-adenosyl-L-homocysteine + a methylated methyl acceptor ⇌ S-adenosyl-L-methionine + a demethylated methyl acceptor | intracellular | 2.1.1.- | - | -
MNXR21425_i | H(+) + diphthine in eEF-2 + S-adenosyl-L-homocysteine ⇌ S-adenosyl-L-methionine + 2-[3-carboxy-3-(dimethylammonio)propyl]-L-histidine in eEF-2 | intracellular | 2.1.1.98 | MetaCyc_GHT7_2068_MONOMER | -
Hg:NADP+ oxidoreductase | H(+) + mercury(0) + NADP(+) ⇌ Hg(2+) + NADPH | intracellular | 1.16.1.1 | MetaCyc_GHT7_1389_MONOMER | -
MNXR55299_i | H(+) + NADPH + 2,5-diamino-4-hydroxy-6-(5-phosphonatoribosylamino)pyrimidine(3-) ⇌ NADP(+) + 2,5-diamino-6-(5-phospho-D-ribitylamino)pyrimidin-4(3H)-one | intracellular | 1.1.1.302 | MetaCyc_GHT7_2269_MONOMER | -
MNXR55300_i | H(+) + H2O + 2,5-diamino-6-(5-phospho-D-ribitylamino)pyrimidin-4(3H)-one ⇌ 5-amino-6-(5-phospho-D-ribitylamino)uracil + NH4(+) | intracellular | 3.5.4.- | - | -
MNXR37222_i | 4 H(+) + H2O + 4 porphobilinogen(1-) ⇌ 4 H(+) + 4 NH4(+) + hydroxymethylbilane | intracellular | 2.5.1.61 | MetaCyc_GHT7_1780_MONOMER | -
MNXR32575_i | H2O + uroporphyrinogen III(8-) ⇌ hydroxymethylbilane | intracellular | 4.2.1.75 | MetaCyc_GHT7_1018_MONOMER | -
MNXR5580_i | NH4(+) + 2-oxobutanoate ⇌ L-homoserine zwitterion | intracellular | 4.4.1.1 | MetaCyc_GHT7_1065_MONOMER | -
RXN-14049 | L-homoserine zwitterion ⇌ H(+) + 2-aminobut-2-enoate: C4H6NO2 + H2O | intracellular | - | MetaCyc_GHT7_1065_MONOMER | -
RXN-14048 | L-cystathionine dizwitterion ⇌ H(+) + 2-aminobut-2-enoate: C4H6NO2 + L-cysteine zwitterion | intracellular | - | MetaCyc_GHT7_1065_MONOMER | -
R02508 | H(+) + succinate(2-) + cystathionine ⇌ L-cysteine zwitterion + O-succinyl-L-homoserinate(1-) | intracellular | 2.5.1.48 | VDIS_RS05165 [Vdis_1046] | -
MNXR21031_i | (5-hydroxyindol-3-yl)acetaldehyde + L-cysteine zwitterion ⇌ 5-hydroxyindole thiazolidine carboxylate + H2O | intracellular | - | - | -
MNXR37072_i | H2O + cystine zwitterion ⇌ NH4(+) + pyruvate + 3-disulfanyl-L-alanine zwitterion | intracellular | 4.4.1.- | MetaCyc_GHT7_1065_MONOMER | -
RXN-14033 | alpha-aminobutyric acid + H2O ⇌ 2-oxobutanoate + NH4(+) + 2 H(+) | intracellular | - | MetaCyc_GHT7_1065_MONOMER | -
MNXR63378_i | NADH(2-) + CO(2) + 2-oxobutanoate ⇌ β-methyl-D-malate + NAD(+) | intracellular | - | MetaCyc_GHT7_695_MONOMER | -
MNXR62414_i | 2 H(+) + NADH(2-) + (2-trans-6-trans)-farnesoate ⇌ (2E,6E)-farnesal + H2O + NAD(+) | intracellular | 1.2.1.3 | - | -
MNXR64144_i | H2O + fatty aldehyde + NAD(+) ⇌ 2 H(+) + NADH(2-) + a 2,3,4-saturated fatty acid | intracellular | 1.2.1.- | - | -
MNXR24001_i | H2O + NAD(+) + 3-dimethylsulfoniopropionaldehyde ⇌ 2 H(+) + NADH(2-) + S,S-dimethyl-beta-propiothetin | intracellular | 1.2.1.3 | MetaCyc_GHT7_1681_MONOMER | -
MNXR9877_i | 2 H(+) + AMP + NMNH ⇌ NADH(2-) + H2O | intracellular | 3.6.1.18, 3.6.1.22, 3.6.1.9 | MetaCyc_GHT7_2330_MONOMER | -
MNXR22555_i | H2O + D-glyceraldehyde 3-phosphate + NAD(+) ⇌ 2 H(+) + NADH(2-) + 3-phospho-D-glycerate | intracellular | 1.2.1.3 | MetaCyc_GHT7_1681_MONOMER | -
MNXR62107_i | H2O + NAD(+) + a primary alcohol ⇌ H(+) + NADH(2-) + alkyl hydroperoxide | intracellular | 1.8.1.- | MetaCyc_GHT7_1386_MONOMER or MetaCyc_GHT7_1732_MONOMER or MetaCyc_GHT7_1910_MONOMER or MetaCyc_GHT7_2223_MONOMER | -
MNXR22320_i | H(+) + NADH(2-) + 3,24-dioxocholest-4-en-26-oyl-CoA ⇌ NAD(+) + 24-hydroxy-3-oxocholest-4-en-26-oyl-CoA | intracellular | 1.1.1.35 | MetaCyc_GHT7_263_MONOMER or MetaCyc_GHT7_1301_MONOMER or MetaCyc_GHT7_1960_MONOMER | -
MNXR22324_i | H(+) + NADH(2-) + 3,22-dioxochol-4-en-24-oyl-CoA ⇌ NAD(+) + 22-hydroxy-3-oxochol-4-en-24-oyl-CoA | intracellular | 1.1.1.35 | MetaCyc_GHT7_263_MONOMER or MetaCyc_GHT7_1301_MONOMER or MetaCyc_GHT7_1960_MONOMER | -
MNXR62429_i | H(+) + NADH(2-) + acetoacetyl-CoA ⇌ (S)-3-hydroxybutanoyl-CoA(4-) + NAD(+) | intracellular | 1.1.1.35 | MetaCyc_GHT7_263_MONOMER or MetaCyc_GHT7_1301_MONOMER or MetaCyc_GHT7_1960_MONOMER | -
MNXR22345_i | H(+) + NADH(2-) + 3-[(3aS,4S,5R,7aS)-5-hydroxy-7a-methyl-1-oxo-octahydro-1H-inden-4-yl]-3-oxopropanoyl-CoA ⇌ NAD(+) + 3-[(3aS,4S,5R,7aS)-5-hydroxy-7a-methyl-1-oxo-octahydro-1H-inden-4-yl]-3-hydroxypropanoyl-CoA | intracellular | 1.1.1.35 | MetaCyc_GHT7_263_MONOMER or MetaCyc_GHT7_1301_MONOMER or MetaCyc_GHT7_1960_MONOMER | -
MNXR21331_i | H(+) + NADH(2-) + 4-hydroxybenzoyl-acetyl-CoA ⇌ 3-(4-hydroxyphenyl)-3-hydroxy-propionyl-CoA + NAD(+) | intracellular | 1.1.1.35 | MetaCyc_GHT7_263_MONOMER or MetaCyc_GHT7_1301_MONOMER or MetaCyc_GHT7_1960_MONOMER | -
MNXR21330_i | H2O + 4-coumaroyl-CoA ⇌ 3-(4-hydroxyphenyl)-3-hydroxy-propionyl-CoA | intracellular | 4.2.1.17 | MetaCyc_GHT7_260_MONOMER or MetaCyc_GHT7_764_MONOMER or MetaCyc_GHT7_1251_MONOMER or MetaCyc_GHT7_1620_MONOMER or MetaCyc_GHT7_2233_MONOMER | -
MNXR62629_i | H(+) + NADH(2-) + 3-oxohexanoyl-CoA ⇌ (S)-3-hydroxyhexanoyl-CoA + NAD(+) | intracellular | 1.1.1.35 | MetaCyc_GHT7_263_MONOMER or MetaCyc_GHT7_1301_MONOMER or MetaCyc_GHT7_1960_MONOMER | -
MNXR62610_i | H(+) + NADH(2-) + 3-oxodecanoyl-CoA ⇌ (S)-3-hydroxydecanoyl-CoA + NAD(+) | intracellular | 1.1.1.35 | MetaCyc_GHT7_263_MONOMER or MetaCyc_GHT7_1301_MONOMER or MetaCyc_GHT7_1960_MONOMER | -
MNXR61444_i | H(+) + NADH(2-) + 3-oxo-fatty acyl-CoA(4-) ⇌ a (3S)-3-hydroxyacyl-CoA + NAD(+) | intracellular | 1.1.1.211, 1.1.1.35 | MetaCyc_GHT7_263_MONOMER or MetaCyc_GHT7_1301_MONOMER or MetaCyc_GHT7_1960_MONOMER | -
MNXR20333_i | H2O + a trans-2-enoyl-CoA ⇌ a (3S)-3-hydroxyacyl-CoA | intracellular | 4.2.1.17, 4.2.1.74 | MetaCyc_GHT7_260_MONOMER or MetaCyc_GHT7_764_MONOMER or MetaCyc_GHT7_1251_MONOMER or MetaCyc_GHT7_1620_MONOMER or MetaCyc_GHT7_2233_MONOMER | -
MNXR61443_i | H(+) + NADH(2-) + 2-methylacetoacetyl-CoA(4-) ⇌ 2-methyl-3-hydroxybutyryl-CoA + NAD(+) | intracellular | 1.1.1.178 | MetaCyc_GHT7_1647_MONOMER | -
MNXR64201_i | H2O + 2-methylbut-2-enoyl-CoA ⇌ 2-methyl-3-hydroxybutyryl-CoA | intracellular | 4.2.1.17 | MetaCyc_GHT7_260_MONOMER or MetaCyc_GHT7_764_MONOMER or MetaCyc_GHT7_1251_MONOMER or MetaCyc_GHT7_1620_MONOMER or MetaCyc_GHT7_2233_MONOMER | -
MNXR19554_i | H2O + nicotinamide + ADP ribose 1'',2''-cyclic phosphate + an uncharged tRNA ⇌ NAD(+) + a 2'-phospho-[ligated tRNA] | intracellular | 2.7.1.160 | - | -
MNXR21892_i | diphosphate(3-) + AMP + a 2'-phospho-[ligated tRNA] ⇌ a 5' half-tRNA molecule with a 2',3' cyclic phosphate on its 3' end + ATP + a 3' half-tRNA molecule with a hydroxyl on its 5' end | intracellular | 6.5.1.- | - | -
MNXR19678_i | a polycistronic tRNA precursor ⇌ a 5' half-tRNA molecule with a 2',3' cyclic phosphate on its 3' end + a tRNA intron + a 3' half-tRNA molecule with a hydroxyl on its 5' end | intracellular | 3.1.27.9 | MetaCyc_GHT7_634_MONOMER | -
MNXR24190_i | a 3' half-tRNA molecule with a hydroxyl on its 5' end ⇌ a ligated tRNA | intracellular | 6.5.1.- | MetaCyc_GHT7_770_MONOMER or MetaCyc_GHT7_1079_MONOMER | -
[eIF5A-precursor]-deoxyhypusine:NAD+ oxidoreductase | H(+) + NADH(2-) + an [eIF5A-precursor]-N-(4-aminobutylidene)-lysine ⇌ an [eIF5A-precursor]-deoxyhypusine + NAD(+) | intracellular | 2.5.1.46 | MetaCyc_GHT7_2391_MONOMER | -
MNXR19533_i | H(+) + an [eIF5A-precursor]-deoxyhypusine + propane-1,3-diamine ⇌ spermidine(3+) + an [eIF5A-precursor]-lysine | intracellular | 2.5.1.46 | MetaCyc_GHT7_2391_MONOMER | -
MNXR62977_i | an [eIF5A-precursor]-lysine + a [protein]-N-(4-aminobutylidene)-lysine ⇌ a [protein]-L-lysine + an [eIF5A-precursor]-N-(4-aminobutylidene)-lysine | intracellular | - | MetaCyc_GHT7_2391_MONOMER | -
MNXR62976_i | H(+) + propane-1,3-diamine + a [protein]-N-(4-aminobutylidene)-lysine ⇌ N-[(E)-4-ammoniobutylidene]propane-1,3-diaminium + a [protein]-L-lysine | intracellular | - | MetaCyc_GHT7_2391_MONOMER | -
spermidine:NAD+ oxidoreductase | H(+) + NADH(2-) + N-[(E)-4-ammoniobutylidene]propane-1,3-diaminium ⇌ spermidine(3+) + NAD(+) | intracellular | 2.5.1.46 | MetaCyc_GHT7_2391_MONOMER | -
(S)-3-methyl-2-oxopentanoate:NAD+ 2-oxidoreductase (CoA-methylbutanoylating) | CoA + (S)-3-methyl-2-oxovalerate + NAD(+) ⇌ NADH(2-) + CO(2) + 2-methylbutanoyl-CoA | intracellular | 1.2.1.-, 1.2.1.25 | MetaCyc_GHT7_225_MONOMER | -
MNXR37192_i | 2-methylbutanoyl-CoA + an [apo BCAA dehydrogenase E2 protein] N6-dihydrolipoyl-L-lysine ⇌ [lipoamide acyltransferase] N6-S-[2-methylbutanoyl]dihydrolipoyl-L-lysine + CoA | intracellular | 2.3.1.168 | - | -
MNXR20554_i | (S)-3-methyl-2-oxovalerate + an [apo BCAA dehydrogenase E2 protein] N6-lipoyl-L-lysine ⇌ [lipoamide acyltransferase] N6-S-[2-methylbutanoyl]dihydrolipoyl-L-lysine + CO(2) | intracellular | 1.2.4.4 | - | -
1-Carboxyvinyl carboxyphosphonate phosphorylmutase (decarboxylating) | H(+) + 1-carboxylatovinyl carboxylatophosphonate(3-) ⇌ CO(2) + 3-[hydroxy(oxido)phosphoranyl]pyruvate(2-) | intracellular | 2.7.8.23 | MetaCyc_GHT7_1959_MONOMER | -
MNXR62640_i | 2 H(+) + 2-Methyl-4-amino-5-hydroxymethylpyrimidine diphosphate + 2-(2-carboxy-4-methylthiazol-5-yl)ethyl phosphate ⇌ diphosphate(3-) + CO(2) + thiamine(1+) monophosphate(2-) | intracellular | 2.5.1.3 | MetaCyc_GHT7_1225_MONOMER | -
MNXR62641_i | 2 H(+) + 2-Methyl-4-amino-5-hydroxymethylpyrimidine diphosphate + (R,Z)- 2-(2-carboxy-4-methylthiazol-5(2H)-ylidene)ethyl phosphate ⇌ diphosphate(3-) + CO(2) + thiamine(1+) monophosphate(2-) | intracellular | 2.5.1.3 | MetaCyc_GHT7_1225_MONOMER | -
MNXR62608_i | CO(2) + phosphoenolpyruvate + IDP ⇌ ITP(3-) + oxaloacetate | intracellular | 4.1.1.32 | MetaCyc_GHT7_753_MONOMER | -
MNXR37177_i | a quinone + (S)-malate ⇌ a quinol + oxaloacetate | intracellular | 1.1.5.4 | MetaCyc_GHT7_1788_MONOMER | -
MNXR20228_i | oxaloacetate + a [citrate-lyase] (acetyl form) ⇌ a [citrate-lyase] (citryl form) | intracellular | 4.1.3.34 | MetaCyc_GHT7_4_MONOMER | -
MNXR20229_i | citrate + a [citrate-lyase] (acetyl form) ⇌ a [citrate-lyase] (citryl form) + acetate | intracellular | 2.8.3.10 | MetaCyc_GHT7_4_MONOMER | -
O-acetyl-L-homoserine:methanethiol 3-amino-3-carboxypropyltransferase | H(+) + acetate + L-methionine zwitterion ⇌ methanethiol + O-acetyl-L-homoserine zwitterion | intracellular | 2.5.1.49, 4.2.99.10 | MetaCyc_GHT7_214_MONOMER | -
MNXR24112_i | H(+) + pyruvate + a [pyruvate dehydrogenase E2 protein] N6-lipoyl-L-lysine ⇌ CO(2) + a [pyruvate dehydrogenase E2 protein] N6-S-acetyldihydrolipoyl-L-lysine | intracellular | 1.2.4.1 | - | -
MNXR62612_i | Thiamine diphosphate + a [pyruvate dehydrogenase E2 protein] N6-S-acetyldihydrolipoyl-L-lysine ⇌ a [pyruvate dehydrogenase E2 protein] N6-lipoyl-L-lysine + 2-Hydroxyethyl-ThPP | intracellular | - | - | -
MNXR24110_i | H(+) + NADH(2-) + a [pyruvate dehydrogenase E2 protein] N6-lipoyl-L-lysine ⇌ a [pyruvate dehydrogenase E2 protein] N6-dihydrolipoyl-L-lysine + NAD(+) | intracellular | 1.8.1.4 | - | -
MNXR24111_i | CoA + a [pyruvate dehydrogenase E2 protein] N6-S-acetyldihydrolipoyl-L-lysine ⇌ a [pyruvate dehydrogenase E2 protein] N6-dihydrolipoyl-L-lysine + acetyl-CoA(4-) | intracellular | 2.3.1.12 | - | -
MNXR61978_i | acetyl-CoA(4-) + MNXM94345_i ⇌ an acetylated histone + CoA | intracellular | 2.3.1.48 | MetaCyc_GHT7_2517_MONOMER | -
MNXR19964_i | N(6)-acetyl-L-lysine zwitterion + a deacetylated histone ⇌ an acetylated histone | intracellular | 3.5.1.98 | MetaCyc_GHT7_859_MONOMER or MetaCyc_GHT7_897_MONOMER | -
MNXR22917_i | H(+) + NADH(2-) + a [2-oxoglutarate dehydrogenase E2 protein] N6-lipoyl-L-lysine ⇌ a [2-oxoglutarate dehydrogenase E2 protein] N6-dihydrolipoyl-L-lysine + NAD(+) | intracellular | 1.8.1.4 | - | -
MNXR22918_i | H(+) + NADH(2-) + an [apo BCAA dehydrogenase E2 protein] N6-lipoyl-L-lysine ⇌ an [apo BCAA dehydrogenase E2 protein] N6-dihydrolipoyl-L-lysine + NAD(+) | intracellular | 1.8.1.4 | - | -
2-Acetolactate pyruvate-lyase (carboxylating) | pyruvate + 2-Hydroxyethyl-ThPP ⇌ H(+) + 2-acetyllactate + Thiamine diphosphate | intracellular | 2.2.1.6 | ilvB [Vdis_0686] or VDIS_RS03370 [Vdis_0687] | -
MNXR61462_i | 2 H(+) + 2 ferrocytochrome b-561 + CO(2) ⇌ 2 ferricytochrome b-561 + H2O + carbon monoxide | intracellular | 1.2.2.4 | MetaCyc_GHT7_717_MONOMER or MetaCyc_GHT7_1525_MONOMER | -
3-(indol-3-yl)pyruvate:ferredoxin oxidoreductase (decarboxylating,CoA-indole-acetylating) | CO(2) + reduced ferredoxin + indol-3-ylacetyl-CoA(4-) ⇌ CoA + oxidized ferredoxin + 3-(indol-3-yl)pyruvate | intracellular | 1.2.7.8 | MetaCyc_GHT7_801_MONOMER or MetaCyc_GHT7_800_MONOMER | -
MNXR20389_i | glycine + a [glycine-cleavage complex H protein] N6-lipoyl-L-lysine ⇌ a [glycine-cleavage complex H protein] N6-aminomethyldihydrolipoyl-L-lysine + CO(2) | intracellular | 1.4.4.2 | - | -
Deoxynucleoside triphosphate:DNA deoxynucleotidyltransferase | 2'-deoxyribonucleoside triphosphate + DNA ⇌ diphosphate(3-) + DNA | intracellular | 2.7.7.31, 2.7.7.49, 2.7.7.7 | MetaCyc_GHT7_1324_MONOMER or MetaCyc_GHT7_952_MONOMER or MetaCyc_GHT7_1869_MONOMER | -
MNXR61655_i | H2O + a RNA-DNA hybrid ⇌ DNA + a nucleoside monophosphate | intracellular | 3.1.26.4 | MetaCyc_GHT7_1654_MONOMER | -
MNXR36848_i | a nucleoside monophosphate ⇌ RNase II degradation substrate mRNA | intracellular | 3.1.13.1 | MetaCyc_GHT7_2508_MONOMER | -
MNXR37998_i | a tRNA precursor with a 5' extension and a long 3' trailer ⇌ a tRNA precursor with a 5' extension and a short 3' extension + a nucleoside monophosphate | intracellular | 3.1.13.1 | MetaCyc_GHT7_2508_MONOMER | -
MNXR24313_i | a polycistronic tRNA precursor ⇌ a tRNA precursor with a 5' extension and a short 3' extension + a polycistronic tRNA precursor | intracellular | 3.1.26.12 | MetaCyc_GHT7_2508_MONOMER | -
MNXR19665_i | a tRNA precursor with a 5' extension and a short 3' extension ⇌ a single-stranded RNA + a tRNA precursor with a short 3' extension | intracellular | 3.1.26.5 | MetaCyc_GHT7_367_MONOMER or MetaCyc_GHT7_2508_MONOMER | -
MNXR19661_i | RNase E degradation substrate mRNA ⇌ a single-stranded RNA | intracellular | 3.1.26.12 | MetaCyc_GHT7_2508_MONOMER | -
MNXR24321_i | RNase E mRNA processing substrate ⇌ RNase E processing product mRNA + a single-stranded RNA | intracellular | 3.1.26.12 | MetaCyc_GHT7_2508_MONOMER | -
MNXR24322_i | 5S rRNA + 2 a single-stranded RNA ⇌ 9S rRNA | intracellular | 3.1.26.12 | MetaCyc_GHT7_2508_MONOMER | -
MNXR19663_i | RNase III mRNA processing substrate ⇌ RNase III processing product mRNA + 2 a single-stranded RNA | intracellular | 3.1.26.3 | MetaCyc_GHT7_2508_MONOMER | -
MNXR24308_i | a tRNA precursor with a 5' extension ⇌ a single-stranded RNA + an uncharged tRNA | intracellular | 3.1.26.5 | MetaCyc_GHT7_367_MONOMER or MetaCyc_GHT7_2508_MONOMER | -
MNXR24323_i | RNase G degradation substrate mRNA ⇌ 2 a single-stranded RNA | intracellular | 3.1.26.12 | MetaCyc_GHT7_2508_MONOMER | -
MNXR24306_i | a polycistronic tRNA precursor ⇌ a polycistronic tRNA precursor + a tRNA precursor with a 5' extension and a long 3' trailer | intracellular | 3.1.26.12 | MetaCyc_GHT7_2508_MONOMER | -
MNXR62054_i | H2O + a dinucleotide (nucleic acid) ⇌ 2 H(+) + 2 a nucleoside monophosphate | intracellular | 3.6.1.9 | MetaCyc_GHT7_2330_MONOMER | -
5'-ribonucleotide phosphohydrolase | H2O + a nucleoside monophosphate ⇌ ribonucleoside + phosphate | intracellular | 3.1.3.31, 3.1.3.5 | MetaCyc_GHT7_1744_MONOMER | -
MNXR37948_i | DNA ⇌ a nucleoside monophosphate | intracellular | 3.1.11.- | MetaCyc_GHT7_1324_MONOMER | -
MNXR36946_i | H2O + ribonucleoside triphosphate ⇌ H(+) + diphosphate(3-) + a nucleoside monophosphate | intracellular | 3.6.1.19 | MetaCyc_GHT7_939_MONOMER | -
MNXR24844_i | ATP + a tRNA precursor + 2 CTP(3-) ⇌ 3 diphosphate(3-) + a tRNA containing a 3' CCA end | intracellular | 2.7.7.72 | MetaCyc_GHT7_1852_MONOMER | -
MNXR20777_i | diphosphate(3-) + Cyclic-Phosphate-Terminated-RNAs + AMP ⇌ 3-Prime-Phosphate-Terminated-RNAs + ATP | intracellular | 6.5.1.4 | MetaCyc_GHT7_1734_MONOMER | -
MNXR61937_i | diphosphate(3-) + AMP + deoxyribonucleotide ⇌ deoxyribonucleotide + ATP + (deoxynucleotides)(m) | intracellular | 6.5.1.1 | MetaCyc_GHT7_1544_MONOMER | -
MNXR14612_i | diphosphate(3-) + RNA ⇌ RNA + ribonucleoside triphosphate | intracellular | 2.7.7.48, 2.7.7.6 | MetaCyc_GHT7_422_MONOMER or MetaCyc_GHT7_549_MONOMER or MetaCyc_GHT7_860_MONOMER or MetaCyc_GHT7_1218_MONOMER or MetaCyc_GHT7_1230_MONOMER or MetaCyc_GHT7_1231_MONOMER or MetaCyc_GHT7_1283_MONOMER or MetaCyc_GHT7_84_MONOMER or MetaCyc_GHT7_653_MONOMER or MetaCyc_GHT7_1229_MONOMER | -
MNXR61660_i | RNA + H2O ⇌ a 3' phosphooligonucleotide + nucleoside 3'-phosphate | intracellular | 3.1.27.1, 3.1.27.5 | MetaCyc_GHT7_2508_MONOMER | -
ATP:nucleoside-diphosphate phosphotransferase | H(+) + ATP + ribonucleoside diphosphate ⇌ ribonucleoside triphosphate + ADP | intracellular | 2.7.4.6 | MetaCyc_GHT7_2075_MONOMER | -
MNXR63933_i | H(+) + diphosphate(3-) + Mo(VI)-molybdopterin cytosine dinucleotide ⇌ H(+) + MoO2-molybdopterin cofactor + CTP(3-) | intracellular | 2.7.7.76 | MetaCyc_GHT7_1087_MONOMER | -
MNXR63860_i | H(+) + MoO2-molybdopterin cofactor + GTP ⇌ diphosphate(3-) + Mo(VI)-molybdopterin guanine dinucleotide | intracellular | 2.7.7.77 | MetaCyc_GHT7_895_MONOMER | -
diphosphate phosphohydrolase | H(+) + 2 phosphate ⇌ diphosphate(3-) + H2O | intracellular | 3.6.1.1 | MetaCyc_GHT7_320_MONOMER | -
MNXR24304_i | diphosphate(3-) + AMP + MONOMER0-4166 + phosphate ⇌ carbamoyl phosphate(2-) + EG10487-MONOMER + ATP | intracellular | 2.1.3.- | MetaCyc_GHT7_2362_MONOMER | -
MNXR24363_i | H2O + dCTP(3-) + an oxidized flavodoxin ⇌ a reduced flavodoxin + CTP(3-) | intracellular | - | - | -
MNXR24365_i | H2O + dATP + an oxidized flavodoxin ⇌ ATP + a reduced flavodoxin | intracellular | - | - | -
MNXR24364_i | H2O + an oxidized flavodoxin + dUTP(3-) ⇌ UTP (3-) + a reduced flavodoxin | intracellular | - | - | -
MNXR61647_i | H2O + DNA ⇌ a 5'-phospho terminated DNA + a 3'-hydroxy terminated DNA | intracellular | 3.1.21.7 | MetaCyc_GHT7_1587_MONOMER | -
MNXR37090_i | ADP + phosphate + diphthamide in eEF-2 ⇌ diphthine in eEF-2 + NH4(+) + ATP | intracellular | 6.3.1.14 | - | -
MNXR22557_i | pyruvate + hydroxylamine ⇌ H2O + pyruvate oxime | intracellular | - | - | -
MNXR63284_i | H(+) + NADPH + acetoacetyl-CoA ⇌ (R)-3-hydroxybutanoyl-CoA(4-) + NADP(+) | intracellular | 1.1.1.36 | MetaCyc_GHT7_1647_MONOMER | -
MNXR23861_i | H(+) + NADPH + an acetoacetyl-[acp] ⇌ NADP(+) + a (R)-3-hydroxybutanoyl-[acp] | intracellular | 1.1.1.100 | MetaCyc_GHT7_1647_MONOMER | -
MNXR62733_i | H(+) + NADPH + 3-oxo-eicosatrienoyl-CoA ⇌ NADP(+) + 3-hydroxy-eicosatrienoyl-CoA | intracellular | 1.1.1.100 | MetaCyc_GHT7_1647_MONOMER | -
MNXR64086_i | H(+) + a cis-delta17-3-oxo-C36:1-[acp] + NADPH ⇌ a cis-delta17-3-hydroxyC36:1-[acp] + NADP(+) | intracellular | 1.1.1.100 | MetaCyc_GHT7_1647_MONOMER | -
MNXR23864_i | H(+) + NADPH + a 3-oxo-hexanoyl-[acp] ⇌ an (R)-3-hydroxyhexanoyl-[acp] + NADP(+) | intracellular | 1.1.1.100 | MetaCyc_GHT7_1647_MONOMER | -
MNXR20969_i | H(+) + a 3-oxo-cis-Δ9-hexadecenoyl-[acp] + NADPH ⇌ a 3R-hydroxy cis Δ9-hexadecenoyl-[acp] + NADP(+) | intracellular | 1.1.1.100 | MetaCyc_GHT7_1647_MONOMER | -
MNXR62742_i | H(+) + NADPH + a 3-oxo-docosapentaenoyl [acp] ⇌ NADP(+) + 3R-hydroxy-docosapentaenoyl [acp] | intracellular | 1.1.1.100 | MetaCyc_GHT7_1647_MONOMER | -
MNXR64056_i | H(+) + a cis,cis-delta7,25-3-oxo-C44:2-[acp] + NADPH ⇌ a cis,cis-delta7,25-3-hydroxyC44:2-[acp] + NADP(+) | intracellular | 1.1.1.100 | MetaCyc_GHT7_1647_MONOMER | -